MapMan bin: Multi-process regulation > ROP-GTPase regulatory system > RopGEF guanine nucleotide exchange factor activities > exchange factor (SPIKE)
Species: Cucumis sativus
Database: MapMan bin assignment (MapMan store resource 536)
Identifier: 27.5.3.2
Parent bin: Multi-process regulation > ROP-GTPase regulatory system > RopGEF guanine nucleotide exchange factor activities

Genes assigned to this bin (1):
- csav3_7g022910
